One subsystem of AGORA2 Megasphaera massiliensis NP3, a genome-scale metabolic model of Megasphaera massiliensis NP3, version 2.01: 10 reactions and 11 genes.
Reactions are grouped by the subsystem they have in other AGORA2 strains.

reaction | equation | compartment | EC | gene rule | PMID
ATP phosphoribosyltransferase | ATP + 5-Phospho-alpha-D-ribose 1-diphosphate => Diphosphate + 1-(5-Phosphoribosyl)-ATP | cytoplasm | 2.4.2.17 | TX77_RS12595 or (unknown gene and TX77_RS12590) | -
phosphoribosyl-ATP pyrophosphatase | Water + 1-(5-Phosphoribosyl)-ATP => proton + Diphosphate + 1-(5-Phosphoribosyl)-AMP | cytoplasm | 3.6.1.31 | TX77_RS12630 and TX77_RS12630 | -
phosphoribosyl-AMP cyclohydrolase | Water + 1-(5-Phosphoribosyl)-AMP => 1-(5-Phosphoribosyl)-5-[(5-phosphoribosylamino)methylideneamino]imidazole-4-carboxamide | cytoplasm | 3.5.4.19 | TX77_RS12630 and TX77_RS12630 | -
1-(5-phosphoribosyl)-5-[(5-phosphoribosylamino)methylideneamino)imidazole-4-carboxamide isomerase | 1-(5-Phosphoribosyl)-5-[(5-phosphoribosylamino)methylideneamino]imidazole-4-carboxamide <=> 5-[(5-phospho-1-deoxyribulos-1-ylamino)methylideneamino]-1-(5-phosphoribosyl)imidazole-4-carboxamide | cytoplasm | 5.3.1.16 | TX77_RS12620 | -
Imidazole-glycerol-3-phosphate synthase | L-glutamine + 5-[(5-phospho-1-deoxyribulos-1-ylamino)methylideneamino]-1-(5-phosphoribosyl)imidazole-4-carboxamide => 5-Amino-1-(5-Phospho-D-ribosyl)imidazole-4-carboxamide + D-erythro-1-(Imidazol-4-yl)glycerol 3-phosphate + L-glutamate + proton | cytoplasm | 2.4.2.- | TX77_RS12625 and TX77_RS12615 | -
imidazoleglycerol-phosphate dehydratase | D-erythro-1-(Imidazol-4-yl)glycerol 3-phosphate => Water + 3-(Imidazol-4-yl)-2-oxopropyl phosphate | cytoplasm | 4.2.1.19 | TX77_RS12610 | -
Histidinol-phosphate aminotransferase (EC 2.6.1.9) | 2-Oxoglutarate + L-Histidinol phosphate <=> L-glutamate + 3-(Imidazol-4-yl)-2-oxopropyl phosphate | cytoplasm | 2.6.1.9 | TX77_RS12605 and unknown gene | -
L-histidinol:NAD+ oxidoreductase | L-Histidinol + Nicotinamide adenine dinucleotide <=> proton + L-Histidinal + Nicotinamide adenine dinucleotide - reduced | cytoplasm | - | TX77_RS12600 | -
L-histidinal:NAD+ oxidoreductase | Water + L-Histidinal + Nicotinamide adenine dinucleotide => 2 proton + L-histidine + Nicotinamide adenine dinucleotide - reduced | cytoplasm | - | TX77_RS12600 | -
Imidazole Acetaldeyde Dehydrogenase | Water + imidazole-4-acetaldehyde + Nicotinamide adenine dinucleotide => 2 proton + imidazol-4-ylacetate + Nicotinamide adenine dinucleotide - reduced | cytoplasm | 1.2.1.3 | TX77_RS08125 or TX77_RS01225 | -

Genes: TX77_RS12595, TX77_RS12590, TX77_RS12600, TX77_RS12605, TX77_RS12625, TX77_RS12615, TX77_RS12610, TX77_RS08125, TX77_RS01225, TX77_RS12630, TX77_RS12620

Subsystem: Histidine metabolism